Organism: Miscanthus sinensis
Source: MapMan bin assignment (PLAZA 5.0)

Genes assigned to this bin (2):
- Misin18G186100
- Misin19G183000

MapMan bin: DNA damage response > homologous recombination repair (HR) > ssDNA endonuclease (COM1/SAE2)
Identifier: 14.3.7
Parent bin: DNA damage response > homologous recombination repair (HR)
